Organism: Zunongwangia mangrovi. Proteins placed by automatic annotation (unreviewed entries).

Sub-pathway: L-homocysteine from S-adenosyl-L-homocysteine
Step 1 of 1: adenosylhomocysteinase (EC 3.13.2.1). Genes: ahcY (SAMN04487907_101825, A0A1I1E795)
  S-adenosyl-L-homocysteine + H2O = L-homocysteine + adenosine [RHEA:21708]

Pathway: L-homocysteine biosynthesis (amino-acid biosynthesis) in Zunongwangia mangrovi.
